UDP-N-acetyl-alpha-D-glucosamine biosynthesis in Aurantiacibacter atlanticus

Class: Nucleotide-sugar biosynthesis. Proteins placed by automatic annotation (unreviewed entries).

Sub-pathway: UDP-N-acetyl-alpha-D-glucosamine from N-acetyl-alpha-D-glucosamine 1-phosphate
Step 1 of 1: UDP-N-acetylglucosamine diphosphorylase (EC 2.7.7.23); glucosamine-1-phosphate N-acetyltransferase (EC 2.3.1.157). Genes: glmU (CP97_11375, A0A0H4VHN2)
  N-acetyl-alpha-D-glucosamine 1-phosphate + UTP + H(+) = UDP-N-acetyl-alpha-D-glucosamine + diphosphate [RHEA:13509]
  alpha-D-glucosamine 1-phosphate + acetyl-CoA = N-acetyl-alpha-D-glucosamine 1-phosphate + CoA + H(+) [RHEA:13725]
